# Pancreatic secretion - Panthera tigris altaica (Amur tiger)
KEGG pathway ptg04972
Organism: Panthera tigris altaica (Amur tiger) (Eukaryotes > Animals > Mammals > Carnivora)
The steps and any description are KEGG's general ones. This genome's genes are matched to them by orthology.
Class: Organismal Systems > Digestive system

[Interactions and regulation (reference wiring, genes placed by orthology)]
* Acetylcholine activates CHRM3.
* CHRM3 activates GNAQ.
* GNAQ activates PLCB2 group (PLCB2, PLCB4, PLCB1, PLCB3).
* PLCB2 group activates Diacylglycerol and D-myo-Inositol 1,4,5-trisphosphate.
* Diacylglycerol activates PRKCA/PRKCB/PRKCG.
* D-myo-Inositol 1,4,5-trisphosphate activates ITPR1/ITPR2/ITPR3.
* CCKAR activates GNAQ.
* CCKAR indirectly activates CD38/BST1.
* CD38/BST1 activates Cyclic ADP-ribose and Nicotinic acid adenine dinucleotide phosphate.
* Cyclic ADP-ribose activates RYR2.
* Nicotinic acid adenine dinucleotide phosphate activates TPCN2.
* Calcium cation activates CLCA1 group (CLCA1, CLCA2, CLCA4, 102963740 [CLCA3_4]) and KCNMA1.
* Calcium cation activates RYR2.
* SCTR activates GNAS.
* GNAS activates ADCY1 group (ADCY1, ADCY2, ADCY3, ADCY4, ADCY5, ADCY6, ADCY7, ADCY8, ADCY9).
* ADCY1 group activates 3',5'-Cyclic AMP.
* 3',5'-Cyclic AMP indirectly activates KCNMA1 and CFTR.

[Genes]
* PLA2G3 (102951081): phospholipase A2 group III [K01047; EC 3.1.1.4]
* PLA2G2C (102955993): phospholipase A2 group IIC [K01047; EC 3.1.1.4]
* PLA2G2F (102956283): phospholipase A2 group IIF [K01047; EC 3.1.1.4]
* PLA2G2D (102956556): phospholipase A2 group IID [K01047; EC 3.1.1.4]
* PLA2G5 (102957111): phospholipase A2 group V [K01047; EC 3.1.1.4]
* PLA2G2E (102957589): group IIE secretory phospholipase A2 [K01047; EC 3.1.1.4]
* PLA2G1B (102958779): phospholipase A2 group IB [K01047; EC 3.1.1.4]
* PLA2G12B (102969127): phospholipase A2 group XIIB [K01047; EC 3.1.1.4]
* 102970253: group 10 secretory phospholipase A2-like [K01047; EC 3.1.1.4]
* AMY2B (102953163): alpha-amylase 2B [K01176; EC 3.2.1.1]
* CD38 (102955186): CD38 molecule [K01242; EC 3.2.2.6, 2.4.99.20]
* CPB1 (102968194): carboxypeptidase B1 [K01291; EC 3.4.17.2]
* CPA2 (102964595): carboxypeptidase A2 [K01298; EC 3.4.17.15]
* CPB2 (102952076): carboxypeptidase B2 [K01300; EC 3.4.17.20]
* 102956672: chymotrypsinogen 2 [K01310; EC 3.4.21.1]
* CTRB1 (102962235): chymotrypsinogen B [K01310; EC 3.4.21.1]
* 102962532: chymotrypsinogen B-like [K01310; EC 3.4.21.1]
* 102970352: cationic trypsin [K01312; EC 3.4.21.4]
* 102970633: anionic trypsin [K01312; EC 3.4.21.4]
* CELA3B (102948913): chymotrypsin-like elastase family member 3B [K01345; EC 3.4.21.70]
* FXYD2 (102948994): FXYD domain containing ion transport regulator 2 [K01538]
* 102954810: sodium/potassium-transporting ATPase subunit alpha-2-like [K01539; EC 7.2.2.13]
* ATP1A3 (102955336): ATPase Na+/K+ transporting subunit alpha 3 [K01539; EC 7.2.2.13]
* 102955398: sodium/potassium-transporting ATPase subunit alpha-4-like [K01539; EC 7.2.2.13]
* ATP1A1 (102971148): ATPase Na+/K+ transporting subunit alpha 1 [K01539; EC 7.2.2.13]
* ATP1B1 (102950345): ATPase Na+/K+ transporting subunit beta 1 [K01540]
* ATP1B3 (102951098): ATPase Na+/K+ transporting subunit beta 3 [K01540]
* ATP1B4 (102966509): ATPase Na+/K+ transporting family member beta 4 [K01540]
* ATP1B2 (102972397): ATPase Na+/K+ transporting subunit beta 2 [K01540]
* PRKCA (102968590): protein kinase C alpha [K02677; EC 2.7.11.13]
* CHRM3 (102953867): cholinergic receptor muscarinic 3 [K04131]
* CCKAR (102959047): cholecystokinin A receptor [K04194]
* RAP1A (102963243): RAP1A, member of RAS oncogene family [K04353]
* RAC1 (102968561): ras-related C3 botulinum toxin substrate 1 (rho family, small GTP binding protein Rac1) [K04392]
* RHOA (102952555): ras homolog family member A [K04513]
* SCTR (102949627): secretin receptor [K04588]
* GNAS (102964541): GNAS complex locus [K04632]
* GNAQ (102954227): G protein subunit alpha q [K04634]
* KCNMA1 (102949074): potassium calcium-activated channel subfamily M alpha 1 [K04936]
* ITPR1 (102963245): inositol 1,4,5-trisphosphate receptor type 1 [K04958]
* ITPR2 (102971840): inositol 1,4,5-trisphosphate receptor type 2 [K04959]
* ITPR3 (102967639): inositol 1,4,5-trisphosphate receptor type 3 [K04960]
* RYR2 (102963018): ryanodine receptor 2 [K04962]
* TRPC1 (102972482): transient receptor potential cation channel subfamily C member 1 [K04964]
* CLCA1 (102964316): calcium-activated chloride channel regulator 1 [K05027]
* CLCA2 (102964604): calcium-activated chloride channel regulator 2 [K05028]
* 102963740: calcium-activated chloride channel regulator 3/4 [K05030]
* CLCA4 (102965771): calcium-activated chloride channel regulator 3/4 [K05030]
* CFTR (102956215): cystic fibrosis transmembrane conductance regulator [K05031; EC 5.6.1.6]
* SLC9A1 (102956531): solute carrier family 9 member A1 [K05742]
* ATP2B1 (102950685): ATPase plasma membrane Ca2+ transporting 1 [K05850; EC 7.2.2.10]
* ATP2B4 (102958377): ATPase plasma membrane Ca2+ transporting 4 [K05850; EC 7.2.2.10]
* ATP2B2 (102962589): ATPase plasma membrane Ca2+ transporting 2 [K05850; EC 7.2.2.10]
* ATP2B3 (102965264): ATPase plasma membrane Ca2+ transporting 3 [K05850; EC 7.2.2.10]
* ATP2A1 (102953307): ATPase sarcoplasmic/endoplasmic reticulum Ca2+ transporting 1 [K05853; EC 7.2.2.10]
* ATP2A3 (102962973): ATPase sarcoplasmic/endoplasmic reticulum Ca2+ transporting 3 [K05853; EC 7.2.2.10]
* ATP2A2 (102972450): ATPase sarcoplasmic/endoplasmic reticulum Ca2+ transporting 2 [K05853; EC 7.2.2.10]
* PLCB2 (102959485): phospholipase C beta 2 [K05858; EC 3.1.4.11]
* PLCB4 (102960646): phospholipase C beta 4 [K05858; EC 3.1.4.11]
* PLCB1 (102961121): phospholipase C beta 1 [K05858; EC 3.1.4.11]
* PLCB3 (102961437): phospholipase C beta 3 [K05858; EC 3.1.4.11]
* RAP1B (102965011): RAP1B, member of RAS oncogene family [K07836]
* RAB3D (102964513): RAB3D, member RAS oncogene family [K07884]
* RAB27B (102957779): RAB27B, member RAS oncogene family [K07886]
* RAB8A (102959409): RAB8A, member RAS oncogene family [K07901]
* RAB11A (102968674): RAB11A, member RAS oncogene family [K07904]
* ADCY1 (102961712): adenylate cyclase 1 [K08041; EC 4.6.1.1]
* ADCY2 (102949732): adenylate cyclase 2 [K08042; EC 4.6.1.1]
* ADCY3 (102952000): adenylate cyclase 3 [K08043; EC 4.6.1.1]
* ADCY4 (102965866): adenylate cyclase 4 [K08044; EC 4.6.1.1]
* ADCY5 (102969833): adenylate cyclase 5 [K08045; EC 4.6.1.1]
* ADCY6 (102949044): adenylate cyclase 6 [K08046; EC 4.6.1.1]
* ADCY7 (102972917): adenylate cyclase 7 [K08047; EC 4.6.1.1]
* ADCY8 (102948581): adenylate cyclase 8 [K08048; EC 4.6.1.1]
* ADCY9 (102969003): adenylate cyclase 9 [K08049; EC 4.6.1.1]
* CPA1 (102965372): carboxypeptidase A1 [K08779; EC 3.4.17.1]
* CPA3 (102967903): carboxypeptidase A3 [K08780; EC 3.4.17.1]
* CTRL (102971424): chymotrypsin like [K09632; EC 3.4.21.-]
* SLC12A2 (102958272): solute carrier family 12 member 2 [K10951]
* CEL (102965473): carboxyl ester lipase [K12298; EC 3.1.1.3, 3.1.1.13]
* SLC4A4 (102949720): solute carrier family 4 member 4 [K13575]
* SLC4A2 (102956966): solute carrier family 4 member 2 [K13855]
* PNLIP (102958085): pancreatic lipase [K14073; EC 3.1.1.3]
* PNLIPRP1 (102958370): pancreatic lipase related protein 1 [K14074; EC 3.1.1.3]
* PNLIPRP2 (102969671): pancreatic lipase-related protein 2 [K14075; EC 3.1.1.3]
* TPCN2 (102966890): two pore calcium channel protein 2 [K14077]
* SLC26A3 (102956192): solute carrier family 26 member 3 [K14078]
* BST1 (102962771): bone marrow stromal cell antigen 1 [K18152; EC 3.2.2.6, 2.4.99.20]
* CA2 (102955030): carbonic anhydrase 2 [K18245; EC 4.2.1.1]
* PRKCB (102952814): protein kinase C beta [K19662; EC 2.7.11.13]
* PRKCG (102956490): protein kinase C gamma [K19663; EC 2.7.11.13]
